Tricarboxylic acid cycle in Novipirellula artificiosorum

Class: Carbohydrate metabolism. Proteins placed by automatic annotation (unreviewed entries).

Sub-pathway: isocitrate from oxaloacetate
Step 1 of 2: citrate synthase (unknown stereospecificity) (EC 2.3.3.16); citrate (Si)-synthase (EC 2.3.3.1). Genes: gltA2_2 (Poly41_31360, A0A5C6DJK8), gltA2_1 (Poly41_04310, A0A5C6E090)
  oxaloacetate + acetyl-CoA + H2O = citrate + CoA + H(+) [RHEA:16845]
Step 2 of 2: aconitate hydratase (EC 4.2.1.3); 2-methylisocitrate dehydratase (EC 4.2.1.99). Genes: acn (Poly41_33530, A0A5C6DM24)
  citrate = D-threo-isocitrate [RHEA:10336]
  (2S,3R)-3-hydroxybutane-1,2,3-tricarboxylate = 2-methyl-cis-aconitate + H2O [RHEA:17941]

Sub-pathway: succinate from succinyl-CoA (ligase route)
Step 1 of 1: succinate--CoA ligase (ADP-forming) (EC 6.2.1.5); succinate--CoA ligase (GDP-forming) (EC 6.2.1.4). Genes: sucD_3 (Poly41_44000, A0A5C6DAQ8), sucC (Poly41_44010, A0A5C6DEB3)
  succinate + ATP + CoA = succinyl-CoA + ADP + phosphate [RHEA:17661]
  GTP + succinate + CoA = succinyl-CoA + GDP + phosphate [RHEA:22120]
